Organism: Manihot esculenta
Source: MapMan bin assignment (MapMan store resource 540)

Genes assigned to this bin (1):
- LOC110613245 (inositol 1,3,4-trisphosphate 5/6-kinase 4)

MapMan bin: Multi-process regulation > phosphatidylinositol and inositol phosphate system > biosynthesis > inositol phosphate kinase activities > inositol trisphosphate kinase (ITPK4)
Identifier: 27.6.1.5.4
Parent bin: Multi-process regulation > phosphatidylinositol and inositol phosphate system > biosynthesis > inositol phosphate kinase activities
